Aromatic amino acid biosynthesis in Jannaschia CCS1

Genome GCF_000013565.1 (Alphaproteobacteria); 17 of 23 orthologous groups present.

- AroG2, 3-deoxy-D-arabino-heptulosonate 7-phosphate (DAHP) synthase (COG3200; EC 2.5.1.54): JANN_RS12365 (WP_011455564.1, 457 aa)
- AroB, 3-dehydroquinate synthetase (COG0337; EC 4.2.3.4): JANN_RS12585 (WP_011455608.1, 370 aa)
- AroQ, 3-dehydroquinate dehydratase (COG0757; EC 4.2.1.10): JANN_RS11640 (WP_011455421.1, 148 aa)
- AroE, Shikimate 5-dehydrogenase (COG0169; EC 1.1.1.25): JANN_RS00985 (WP_011453322.1, 278 aa)
- AroK, Shikimate kinase (COG0703; EC 2.7.1.71): JANN_RS03425 (WP_011453800.1, 297 aa), JANN_RS12580 (WP_011455607.1, 190 aa)
- AroA, 5-enolpyruvylshikimate-3-phosphate synthase (COG0128; EC 2.5.1.19): JANN_RS03590 (WP_011453833.1, 450 aa)
- AroC, Chorismate synthase (COG0082; EC 4.2.3.5): JANN_RS01690 (WP_011453457.1, 370 aa)
- PheA, Chorismate mutase (COG1605; EC 5.4.99.5): JANN_RS03800 (WP_011453875.1, 98 aa)
- PheA2, Prephenate dehydratase (COG0077; EC 4.2.1.51): JANN_RS19575 (WP_011456979.1, 276 aa)
- TyrA, Prephenate dehydrogenase (COG0287; EC 1.3.1.12): JANN_RS05255 (WP_011454159.1, 310 aa), JANN_RS15535 (WP_011456187.1, 285 aa), JANN_RS17940 (WP_011456660.1, 254 aa)
- TrpE, Anthranilate/para-aminobenzoate synthases component I (COG0147): JANN_RS09545 (WP_011455004.1, 502 aa)
- PabA, Anthranilate/para-aminobenzoate synthase component II (glutamine amidotransferase) (COG0512): JANN_RS09535 (WP_011455002.1, 195 aa)
- TrpD, Anthranilate phosphoribosyltransferase glycosyltransferase domain (COG0547; EC 2.4.2.18): JANN_RS09530 (WP_011455001.1, 345 aa), JANN_RS15435 (WP_011456167.1, 319 aa)
- TrpF, Phosphoribosylanthranilate isomerase (COG0135; EC 5.3.1.24): JANN_RS18170 (WP_011456704.1, 215 aa)
- TrpC, Indole-3-glycerol phosphate synthase (COG0134; EC 4.1.1.48): JANN_RS09520 (WP_044006605.1, 264 aa)
- TrpA, Tryptophan synthase alpha chain (COG0159; EC 4.2.1.20): JANN_RS18155 (WP_011456701.1, 263 aa)
- TrpB, Tryptophan synthase beta chain (COG0133; EC 4.2.1.20): JANN_RS18180 (WP_011456706.1, 409 aa)
Not found in this genome: AroGA (COG2876), AroG1 (COG0722), AroD (COG0710), AroK2 (COG1685), AroH (COG4401), TrpB2 (COG1350)
